One subsystem of Path2Models BMID000000142018, a genome-scale metabolic model of Hydra magnipapillata: 23 reactions and 22 genes.
The model assigns no subsystems; reactions are grouped by the KEGG pathway of their KEGG reaction, so a group may be only a fragment of its pathway. Arrows are two-way because the pipeline did not curate directions.

1. (S)-3-Hydroxybutanoyl-CoA hydro-lyase, EC 4.2.1.-, 4.2.1.116, 4.2.1.17, 4.2.1.55
   H2O + crotonoyl-CoA(4-) ⇌ (S)-3-hydroxybutanoyl-CoA(4-)  (intracellular)
   Genes: 100197152 or 100204825 or 100211063
   KEGG R03026

2. (S)-3-Hydroxybutanoyl-CoA:NAD+ oxidoreductase, EC 1.1.1.157, 1.1.1.211, 1.1.1.35
   H(+) + NADH(2-) + acetoacetyl-CoA(4-) ⇌ (S)-3-hydroxybutanoyl-CoA(4-) + NAD(+)  (intracellular)
   Genes: 100198712
   KEGG R01975

3. 2-oxoadipate dehydrogenase complex, EC 1.2.1.52, 1.2.4.2, 1.8.1.4, 2.3.1.61
   CoA + 2-oxoadipate(2-) + NAD(+) ⇌ NADH(2-) + CO(2) + glutaryl-CoA(5-)  (intracellular)
   Genes: 100211763 or 100213594
   KEGG R01933

4. Glutaryl-CoA:(acceptor) 2,3-oxidoreductase (decarboxylating), EC 1.3.8.6, 1.3.99.7
   CO(2) + crotonoyl-CoA(4-) + a reduced electron-transfer flavoprotein ⇌ Electron-transferring flavoprotein + glutaryl-CoA(5-)  (intracellular)
   Genes: 100204769
   KEGG R02488

5. 5-Hydroxykynurenamine decarboxy-lyase, EC 4.1.1.28
   H(+) + 5-hydroxy-L-kynurenine ⇌ CO(2) + 5-hydroxykynurenamine  (intracellular)
   Genes: 100208951 or 100212300 or 100215034
   KEGG R04909

6. 5-Hydroxy-L-tryptophan decarboxy-lyase, EC 4.1.1.28
   H(+) + 5-hydroxy-L-tryptophan zwitterion ⇌ CO(2) + serotonin  (intracellular)
   Genes: 100208951 or 100212300 or 100215034
   KEGG R02701

7. 2-Amino-3-carboxymuconate semialdehyde carboxy-lyase, EC 4.1.1.45
   2 H(+) + cis,cis-2-amino-3-(3-oxoprop-1-enyl)but-2-enedioate ⇌ CO(2) + 2-aminomuconic 6-semialdehyde  (intracellular)
   Genes: 100210097
   KEGG R04323

8. L-Tryptophan decarboxy-lyase, EC 4.1.1.28
   H(+) + L-tryptophan zwitterion ⇌ CO(2) + tryptaminium  (intracellular)
   Genes: 100208951 or 100212300 or 100215034
   KEGG R00685

9. Indole-3-acetaldehyde:NAD+ oxidoreductase, EC 1.2.1.3
   H2O + indole-3-acetaldehyde + NAD(+) ⇌ 2 H(+) + NADH(2-) + indole-3-acetate  (intracellular)
   Genes: 100198995 or 100205388 or 100205406 or 100214197
   KEGG R02678

10. 5-Hydroxyindoleacetaldehyde:NAD+ oxidoreductase, EC 1.2.1.3
   2 H(+) + NADH(2-) + (5-hydroxyindol-3-yl)acetate ⇌ (5-hydroxyindol-3-yl)acetaldehyde + H2O + NAD(+)  (intracellular)
   Genes: 100198995 or 100205388 or 100205406 or 100214197
   KEGG R04903

11. 5-hydroxyindoleacetaldehyde:oxygen oxidoreductase, EC 1.2.3.1
   H(+) + (5-hydroxyindol-3-yl)acetate + hydrogen peroxide ⇌ (5-hydroxyindol-3-yl)acetaldehyde + H2O + dioxygen  (intracellular)
   Genes: 100198995 or 100205388 or 100205406 or 100214197
   KEGG R04904

12. R02670, EC 1.11.1.21, 1.11.1.6
   2 H(+) + 2 hydrogen peroxide + 2 superoxide + Cinnavalininate ⇌ 2 3-hydroxyanthranilate + 4 dioxygen  (intracellular)
   Genes: 100197141
   KEGG R02670

13. 3-Hydroxy-L-kynurenine hydrolase, EC 3.7.1.3
   H2O + 3-hydroxy-L-kynurenine zwitterion ⇌ H(+) + L-alanine zwitterion + 3-hydroxyanthranilate  (intracellular)
   Genes: 100205580
   KEGG R02668

14. Formylkynurenine hydrolase, EC 3.7.1.3
   H(+) + N-formylanthranilate + L-alanine zwitterion ⇌ N-formyl-L-kynurenine zwitterion + H2O  (intracellular)
   Genes: 100205580
   KEGG R03936

15. N-Formyl-L-kynurenine amidohydrolase, EC 3.5.1.9
   H(+) + L-kynurenine zwitterion + formate ⇌ N-formyl-L-kynurenine zwitterion + H2O  (intracellular)
   Genes: 100207179
   KEGG R01959

16. L-tryptophan:oxygen 2,3-oxidoreductase (decyclizing), EC 1.13.11.11, 1.13.11.52
   dioxygen + L-tryptophan zwitterion ⇌ N-formyl-L-kynurenine zwitterion  (intracellular)
   Genes: 100210202
   KEGG R00678

17. L-Kynurenine hydrolase, EC 3.7.1.3
   H2O + L-kynurenine zwitterion ⇌ H(+) + anthranilate + L-alanine zwitterion  (intracellular)
   Genes: 100205580
   KEGG R00987

18. N-Formylanthranilate amidohydrolase, EC 3.5.1.9
   H2O + N-formylanthranilate ⇌ H(+) + anthranilate + formate  (intracellular)
   Genes: 100207179
   KEGG R00988

19. Aryl-formylamine amidohydrolase, EC 3.5.1.9
   H2O + 5-hydroxy-N-formylkynurenine ⇌ H(+) + 5-hydroxy-L-kynurenine + formate  (intracellular)
   Genes: 100207179
   KEGG R04911

20. L-Kynurenine,NADPH:oxygen oxidoreductase (3-hydroxylating), EC 1.14.13.9
   H2O + NADP(+) + 3-hydroxy-L-kynurenine zwitterion ⇌ H(+) + L-kynurenine zwitterion + dioxygen + NADPH  (intracellular)
   Genes: 100204742
   KEGG R01960

21. L-Kynurenine:2-oxoglutarate aminotransferase, EC 2.6.1.7
   2-oxoglutarate + L-kynurenine zwitterion ⇌ 4-(2-aminophenyl)-2,4-dioxobutanoate + L-glutamate  (intracellular)
   Genes: 100208716
   KEGG R01956

22. 3-Hydroxy-L-kynurenine:2-oxoglutarate aminotransferase, EC 2.6.1.7
   2-oxoglutarate + 3-hydroxy-L-kynurenine zwitterion ⇌ 4-(2-amino-3-hydroxyphenyl)-2,4-dioxobutanoate + L-glutamate  (intracellular)
   Genes: 100208716
   KEGG R04171

23. Acetyl-CoA:acetyl-CoA C-acetyltransferase, EC 2.3.1.16, 2.3.1.9
   CoA + acetoacetyl-CoA(4-) ⇌ 2 acetyl-CoA(4-)  (intracellular)
   Genes: 100213581
   KEGG R00238

Genes: 100198712, 100197152, 100204825, 100211063, 100213581, 100204769, 100197141, 100208951, 100212300, 100215034, 100207179, 100211763, 100213594, 100210097, 100205580, 100204742, 100210202, 100208716, 100198995, 100205388, 100205406, 100214197

Subsystem: Tryptophan metabolism